Protoheme degradation in Erinaceus europaeus

Class: Porphyrin-containing compound metabolism. Proteins placed by automatic annotation (unreviewed entries).

Member: biliverdin reductase (EC 1.3.1.24). Genes: BLVRA (A0A1S3WIQ5)
  (4Z,15Z)-bilirubin IXalpha + NADP(+) = biliverdin IXalpha + NADPH + H(+) [RHEA:15793]
  (4Z,15Z)-bilirubin IXalpha + NAD(+) = biliverdin IXalpha + NADH + H(+) [RHEA:15797]
